Glutathione metabolism in Phalacrocorax carbo

Class: Sulfur metabolism. Proteins placed by automatic annotation (unreviewed entries).

Member: glutathione gamma-glutamate hydrolase (EC 3.4.19.13); gamma-glutamyltransferase (EC 2.3.2.2). Genes: N336_04119 (A0A093PPA1)
  glutathione + H2O = L-cysteinylglycine + L-glutamate [RHEA:28807]
  an S-substituted glutathione + H2O = an S-substituted L-cysteinylglycine + L-glutamate [RHEA:59468]
  an N-terminal (5-L-glutamyl)-[peptide] + an alpha-amino acid = 5-L-glutamyl amino acid + an N-terminal L-alpha-aminoacyl-[peptide] [RHEA:23904]
